Galactose metabolism in Pediococcus damnosus TMW 2 1535
Subsystem of EMBL GEMs Pediococcus damnosus TMW 2 1535, a genome-scale metabolic model of Pediococcus damnosus TMW 2 1535. It holds 3 reactions and 2 genes.
The model file names no subsystems; reactions are grouped by the subsystem or pathway that their identifiers have in BiGG, VMH, KEGG or MetaCyc, so a group may be only a fragment of its pathway.

1. 6-phospho-beta-galactosidase (6PGALSZ)
   H2O + Lactose-6-phosphate → D-Glucose + D-Galactose 6-phosphate  (cytosol)

2. Galactose-6-phosphate isomerase (GAL6PI)
   D-Galactose 6-phosphate ⇌ D-Tagatose 6-phosphate  (cytosol)
   Genes: lacA [WP_046872344_1] and lacB [WP_046872345_1]

3. Galactose 1 phosphate uridylyltransferase (GALT), EC 2.7.7.64
   Alpha-D-Galactose 1-phosphate + H+ + UTP ⇌ Diphosphate + UDPgalactose  (cytosol)